Organism: Streptomyces griseoruber. Proteins placed by automatic annotation (unreviewed entries).

Sub-pathway: UMP from uracil
Step 1 of 1: uracil phosphoribosyltransferase (EC 2.4.2.9). Genes: upp (AQJ64_21015, A0A117RBI6)
  UMP + diphosphate = 5-phospho-alpha-D-ribose 1-diphosphate + uracil [RHEA:13017]

Pathway: UMP biosynthesis via salvage pathway (pyrimidine metabolism) in Streptomyces griseoruber.
